Molybdopterin biosynthesis in Rhodovulum sulfidophilum DSM 1374

Genome GCF_001633165.1 (Alphaproteobacteria); 11 of 12 orthologous groups present.

- ModA, ABC-type molybdate transport system, periplasmic component (COG0725): A6W98_RS09855 (WP_042460949.1, 247 aa), A6W98_RS09870 (WP_042460957.1, 254 aa)
- ModB, ABC-type molybdate transport system, permease component (COG4149): A6W98_RS09865 (WP_042460955.1, 227 aa)
- ModC, ABC-type molybdate transport system, ATPase component (COG4148): A6W98_RS09860 (WP_042460952.1, 377 aa)
- MoaA, GTP 3',8-cyclase MoaA (COG2896; EC 4.1.99.22): A6W98_RS12875 (WP_042465068.1, 336 aa)
- MoaC, Molybdenum cofactor biosynthesis enzyme MoaC (COG0315; EC 4.6.1.17): A6W98_RS10900 (WP_042461384.1, 159 aa)
- MoaE, Molybdopterin synthase catalytic subunit MoaE (COG0314; EC 2.8.1.12): A6W98_RS01410 (WP_042456935.1, 148 aa)
- MoaD, Molybdopterin synthase sulfur carrier subunit MoaD (COG1977; EC 2.8.1.12): A6W98_RS01415 (WP_081251724.1, 82 aa)
- MobA, Molybdopterin-guanine dinucleotide biosynthesis protein A (COG0746; EC 2.7.7.77): A6W98_RS08775 (WP_042460407.1, 203 aa)
- ThiF, Molybdopterin biosynthesis adenylyltransferase (COG0476; EC 2.7.7.80): A6W98_RS18485 (WP_042464144.1, 345 aa)
- MoeA, Molybdopterin Mo-transferase (COG0303; EC 2.10.1.1): A6W98_RS10895 (WP_042461382.1, 391 aa), A6W98_RS12365 (WP_042461887.1, 332 aa)
- MoaB, Molybdopterin adenylyltransferase MoaB/MogA (COG0521; EC 2.7.7.75): A6W98_RS08720 (WP_042460382.1, 180 aa)
Not found in this genome: MobB (COG1763)
